Pentose phosphate pathway in Alistipes shahii ERR2221376
Subsystem of AGORA2 Alistipes shahii ERR2221376, a genome-scale metabolic model of Alistipes shahii ERR2221376, version 2.01. It holds 12 reactions and 14 genes.

- ATP + 2-deoxy-D-ribose -> 2-deoxy-D-ribose 5-phosphate(2-) + ADP + H+ in the cytosol. Deoxyribokinase (EC 2.7.1.15), encoded by ERR2221376.contigs.RAST.CDS.2798 or ERR2221376.contigs.RAST.CDS.2099. Rhea 30874; KEGG R02750; MetaNetX MNXR97781.
- 2-deoxy-D-ribose 5-phosphate(2-) <-> Acetaldehyde + Glyceraldehyde 3-phosphate in the cytosol. 2-Deoxy-D-ribose-5-phosphate acetaldehyde-lyase (EC 4.1.2.4), encoded by ERR2221376.contigs.RAST.CDS.3254. MetaNetX MNXR50871.
- 2-Dehydro-3-deoxy-D-gluconate 6-phosphate <-> Glyceraldehyde 3-phosphate + Pyruvate in the cytosol. 2-dehydro-3-deoxy-D-gluconate-6-phosphate (EC 4.1.2.14), encoded by ERR2221376.contigs.RAST.CDS.1339 and ERR2221376.contigs.RAST.CDS.1339. MetaNetX MNXR55318.
- Glyceraldehyde 3-phosphate + Sedoheptulose 7-phosphate <-> D-Erythrose 4-phosphate + D-Fructose 6-phosphate in the cytosol. Transaldolase (EC 2.2.1.2), encoded by ERR2221376.contigs.RAST.CDS.1282. KEGG R01827; MetaNetX MNXR104715.
- Sedoheptulose 1,7-bisphosphate <-> Dihydroxyacetone phosphate + D-Erythrose 4-phosphate in the cytosol. Sedoheptulose 1,7-bisphosphate D-glyceraldehyde-3-phosphate-lyase (EC 4.1.2.13), encoded by ERR2221376.contigs.RAST.CDS.2788 or ERR2221376.contigs.RAST.CDS.1201. MetaNetX MNXR2186.
- D-Erythrose 4-phosphate + D-xylulose 5-phosphate(2-) <-> D-Fructose 6-phosphate + Glyceraldehyde 3-phosphate in the cytosol. Transketolase (EC 2.2.1.1), encoded by ERR2221376.contigs.RAST.CDS.224 or ERR2221376.contigs.RAST.CDS.1783. KEGG R01830; MetaNetX MNXR104869.
- alpha-D-Ribose 5-phosphate + D-xylulose 5-phosphate(2-) <-> Glyceraldehyde 3-phosphate + Sedoheptulose 7-phosphate in the cytosol. Transketolase (EC 2.2.1.1), encoded by ERR2221376.contigs.RAST.CDS.224 or ERR2221376.contigs.RAST.CDS.1783. MetaNetX MNXR104868.
- ATP + Sedoheptulose 7-phosphate -> ADP + H+ + Sedoheptulose 1,7-bisphosphate in the cytosol. ATPSedoheptulose 7-phosphate 1-phosphotransferase (EC 2.7.1.11), encoded by ERR2221376.contigs.RAST.CDS.2372 or ERR2221376.contigs.RAST.CDS.2100. MetaNetX MNXR4174.
- ATP + D-ribose -> ADP + H+ + alpha-D-Ribose 5-phosphate in the cytosol. Ribokinase (EC 2.7.1.15), encoded by ERR2221376.contigs.RAST.CDS.2099 or ERR2221376.contigs.RAST.CDS.2798. MetaNetX MNXR103431.
- ATP + alpha-D-Ribose 5-phosphate <-> AMP + H+ + 5-Phospho-alpha-D-ribose 1-diphosphate in the cytosol. Phosphoribosylpyrophosphate Synthetase (EC 2.7.6.1), encoded by ERR2221376.contigs.RAST.CDS.1847. MetaNetX MNXR103215.
- alpha-D-Ribose 5-phosphate <-> D-ribulose 5-phosphate(2-) in the cytosol. Ribose-5-Phosphate Isomerase (EC 5.3.1.6), encoded by ERR2221376.contigs.RAST.CDS.1625. MetaNetX MNXR104084.
- D-ribulose 5-phosphate(2-) <-> D-xylulose 5-phosphate(2-) in the cytosol. Ribulose 5-Phosphate 3-Epimerase (EC 5.1.3.1), encoded by ERR2221376.contigs.RAST.CDS.1596. KEGG R01529; MetaNetX MNXR104083.